Organism: Callithrix jacchus

Receptors in cell-cell communication lists:
1. NRXN1: listed by ConnectomeDB2025; inferred from the human pair; PMID 32706374

Ligand: ENSCJAG00000069199